Pathway: Streptomycin biosynthesis - Tessaracoccus sp. T2.5-30
KEGG pathway tez00521
Organism: Tessaracoccus sp. T2.5-30 (Prokaryotes > Bacteria > Actinomycetota > Tessaracoccus)
Derived from the reference map by orthology, which does not show that the pathway is active here.
Class: Metabolism > Biosynthesis of other secondary metabolites

[dTDP-L-Rha biosynthesis, Glc-1P => dTDP-L-Rha (module M00793, partly present)]
1) D-Glucose 1-phosphate => dTDP-glucose. dTTP + D-Glucose 1-phosphate <=> Diphosphate + dTDP-glucose (R02328, EC 2.7.7.24). Catalysed by glucose-1-phosphate thymidylyltransferase: BKM78_11705.
2) dTDP-glucose => dTDP-4-oxo-6-deoxy-D-glucose. Reaction R06513. No gene is listed for this step.
3) dTDP-4-oxo-6-deoxy-D-glucose <=> dTDP-4-dehydro-beta-L-rhamnose (R06514, EC 5.1.3.13). Catalysed by dTDP-4-dehydrorhamnose 3,5-epimerase/reductase: BKM78_12725.
4) dTDP-4-dehydro-beta-L-rhamnose => dTDP-L-rhamnose. dTDP-L-rhamnose + NADP+ <=> dTDP-4-dehydro-beta-L-rhamnose + NADPH + H+ (R02777, EC 1.1.1.133). Catalysed by dTDP-4-dehydrorhamnose 3,5-epimerase/reductase: BKM78_12725.

[Further reactions]
- D-Glucose 1-phosphate <=> D-Glucose 6-phosphate (R08639, EC 5.4.2.2). Catalysed by phosphoglucomutase: BKM78_01280.
- myo-Inositol => 2,4,6/3,5-Pentahydroxycyclohexanone. myo-Inositol + NAD+ <=> 2,4,6/3,5-Pentahydroxycyclohexanone + NADH + H+ (R01183, EC 1.1.1.18). Catalysed by myo-inositol 2-dehydrogenase / D-chiro-inositol 1-dehydrogenase: BKM78_07065, BKM78_08830, BKM78_09435, BKM78_09465.
- D-Glucose => D-Glucose 6-phosphate. ATP + D-Glucose <=> ADP + D-Glucose 6-phosphate (R00299, EC 2.7.1.2). Catalysed by glucokinase: BKM78_09975, BKM78_13840.
